Organism: Caldichromatium japonicum. Proteins placed by automatic annotation (unreviewed entries).

Sub-pathway: L-tryptophan from chorismate
Step 1 of 5: anthranilate synthase (EC 4.1.3.27). Genes: trpE (GWK36_01255, A0A6G7VAB5)
  chorismate + L-glutamine = anthranilate + pyruvate + L-glutamate + H(+) [RHEA:21732]
Step 2 of 5: anthranilate phosphoribosyltransferase (EC 2.4.2.18). Genes: trpD (GWK36_02365, A0A6G7VAY1)
  N-(5-phospho-beta-D-ribosyl)anthranilate + diphosphate = 5-phospho-alpha-D-ribose 1-diphosphate + anthranilate [RHEA:11768]
Step 3 of 5: phosphoribosylanthranilate isomerase (EC 5.3.1.24). Genes: trpF (GWK36_01150, A0A6G7VGQ3)
  N-(5-phospho-beta-D-ribosyl)anthranilate = 1-(2-carboxyphenylamino)-1-deoxy-D-ribulose 5-phosphate [RHEA:21540]
Step 4 of 5: indole-3-glycerol-phosphate synthase (EC 4.1.1.48). Genes: trpC (GWK36_02370, A0A6G7VAZ3)
  1-(2-carboxyphenylamino)-1-deoxy-D-ribulose 5-phosphate + H(+) = (1S,2R)-1-C-(indol-3-yl)glycerol 3-phosphate + CO2 + H2O [RHEA:23476]
Step 5 of 5: tryptophan synthase (EC 4.2.1.20). Genes: trpB (GWK36_01155, A0A6G7V9T7), trpA (GWK36_01160, A0A6G7VA23), trpB (GWK36_06595, A0A6G7VCK9)
  (1S,2R)-1-C-(indol-3-yl)glycerol 3-phosphate + L-serine = D-glyceraldehyde 3-phosphate + L-tryptophan + H2O [RHEA:10532]

Pathway: L-tryptophan biosynthesis (amino-acid biosynthesis) in Caldichromatium japonicum.
